A KEGG organism pathway
Organism: Adelges cooleyi (spruce gall adelgid) (Eukaryotes > Animals > Insects > other Insecta)
Derived from the reference map by orthology, which does not show that the pathway is active here.

Genes
  126833774: eukaryotic translation initiation factor 2 subunit 1-like [K03237]
  126845153: eukaryotic translation initiation factor 2 subunit 1-like [K03237]
  eIF2beta (126846307): translation initiation factor 2 subunit 2 [K03238]
  eIF2Balpha (126840341): translation initiation factor eIF-2B subunit alpha [K03239]
  eIF2Bepsilon (126843536): translation initiation factor eIF-2B subunit epsilon [K03240]
  eIF2Bgamma (126846878): translation initiation factor eIF-2B subunit gamma [K03241]
  eIF2Bdelta (126835204): translation initiation factor eIF-2B subunit delta [K03680]
  eIF2Bbeta (126833742): translation initiation factor eIF-2B subunit beta [K03754]
  Hsc70-5 (126843138): heat shock 70 kDa protein cognate 5 [K04043]
  126836331: heat shock protein 60A-like [K04077; EC 5.6.1.7]
  126837212: heat shock protein 60A-like [K04077; EC 5.6.1.7]
  126843531: heat shock protein 60A-like [K04077; EC 5.6.1.7]
  126835338: heat shock protein 83-like [K04079]
  126844950: heat shock protein 83-like [K04079]
  126837036: uncharacterized protein LOC126837036 [K06269; EC 3.1.3.16]
  126840420: serine/threonine-protein phosphatase PP1-beta catalytic subunit [K06269; EC 3.1.3.16]
  126846959: serine/threonine-protein phosphatase alpha-2 isoform isoform X1 [K06269; EC 3.1.3.16]
  Tor (126834734): serine/threonine-protein kinase mTOR [K07203; EC 2.7.11.1]
  raptor (126835007): regulatory-associated protein of mTOR [K07204]
  126836237: putative glutathione-specific gamma-glutamylcyclotransferase 2 [K07232; EC 4.3.2.7]
  126846640: putative glutathione-specific gamma-glutamylcyclotransferase 2 isoform X1 [K07232; EC 4.3.2.7]
  Lst8 (126843014): target of rapamycin complex subunit lst8 [K08266]
  Atg8a (126841757): gamma-aminobutyric acid receptor-associated protein [K08341]
  126836341: lon protease homolog, mitochondrial-like [K08675; EC 3.4.21.53]
  126836590: lon protease homolog, mitochondrial-like [K08675; EC 3.4.21.53]
  126836692: lon protease homolog, mitochondrial-like isoform X1 [K08675; EC 3.4.21.53]
  126845312: lon protease homolog, mitochondrial-like [K08675; EC 3.4.21.53]
  PEK (126833674): eukaryotic translation initiation factor 2-alpha kinase [K08860; EC 2.7.11.1]
  Hsc70-3 (126847093): endoplasmic reticulum chaperone BiP [K09490; EC 5.6.1.10]
  Gcn2 (126844275): eIF-2-alpha kinase GCN2 [K16196; EC 2.7.11.1]
  Tti1 (126843468): TELO2-interacting protein 1 homolog [K20403]
  126838727: metalloendopeptidase OMA1, mitochondrial-like isoform X1 [K23010; EC 3.4.24.-]
  126839722: metalloendopeptidase OMA1, mitochondrial-like [K23010; EC 3.4.24.-]
  126846021: metalloendopeptidase OMA1, mitochondrial-like [K23010; EC 3.4.24.-]
  126847707: metalloendopeptidase OMA1, mitochondrial-like [K23010; EC 3.4.24.-]
  126847708: metalloendopeptidase OMA1, mitochondrial-like [K23010; EC 3.4.24.-]
  126847709: metalloendopeptidase OMA1, mitochondrial-like [K23010; EC 3.4.24.-]

Name of this pathway: Integrated stress response (ISR) signaling pathway - Adelges cooleyi (spruce gall adelgid)
KEGG pathway acoo04156
Class: Cellular Processes > Cell growth and death
